One subsystem of 1578165.6 (emmamglass/ProbioticsAndWomensHealth), a genome-scale metabolic model of Mycobacteroides saopaulense: 7 reactions and 11 genes.
The model file names no subsystems; reactions are grouped by the subsystem or pathway that their identifiers have in BiGG, VMH, KEGG or MetaCyc, so a group may be only a fragment of its pathway.
The model names genes by KEGG entries, such as vbr:A6E01_08230. These are probably homologs, not this organism's own genes.

1. S-Adenosyl-L-Methionine:Malonyl-Coa O-Methyltransferase, EC 2.1.1.197
   S-Adenosyl-L-methionine + Malonyl-CoA <-> Malonyl-CoA methyl ester + S-Adenosyl-homocysteine  (cytosol)
   Genes: vbr:A6E01_08230 or aym:YM304_13540

2. Pimelyl-[Acyl-Carrier Protein] Methyl Ester Hydrolase, EC 3.1.1.85
   O-[S-(6-methoxycarbonylhexanoyl)pantetheine-4'-phosphoryl]-L-serine(1-) residue + H2O <-> 7-Hydroxy-7-oxoheptanoyl-[acyl-carrier protein] + Methanol  (cytosol)
   Genes: mad:HP15_3294

3. 6-Carboxyhexanoyl-Coa:L-Alanine C-Carboxyhexanoyltransferase (Decarboxylating), EC 2.3.1.47
   Pimeloyl-CoA + L-Alanine + H+ <-> 8-Amino-7-oxononanoate + CoA + CO2  (cytosol)
   Genes: bpdz:BBN53_03595 or msao:MYCSP_11940

4. 7,8-diaminonanoate transaminase, EC 2.6.1.62
   S-Adenosyl-L-methionine + 8-Amino-7-oxononanoate <-> S-Adenosyl-4-methylthio-2-oxobutanoate + 7-8-Diaminononanoate  (cytosol)
   Genes: msao:MYCSP_11945

5. 7,8-Diaminononanoate:carbon-dioxide cyclo-ligase, EC 6.3.3.3
   7-8-Diaminononanoate + ATP + CO2 -> Dethiobiotin + ADP + Phosphate + 3 H+  (cytosol)
   Genes: gxl:H845_1701 or sgl:SG1466 or msao:MYCSP_11935

6. Biotin:CoA ligase (AMP-forming), EC 6.2.1.11, 6.3.4.10, 6.3.4.11
   BIOT + ATP -> Biotinyl-5-AMP + PPi  (cytosol)
   Genes: hma:rrnAC0001 or msao:MYCSP_16675

7. Biotinyl-5'-AMP:apo-[carboxylase] ligase (AMP-forming), EC 6.3.4.10, 6.3.4.11, 6.3.4.15
   Apo-[carboxylase] + Biotinyl-5-AMP <-> AMP + 2 H+ + Holo-[carboxylase]  (cytosol)
   Genes: hma:rrnAC0001 or msao:MYCSP_16675

Genes: vbr:A6E01_08230, aym:YM304_13540, mad:HP15_3294, gxl:H845_1701, sgl:SG1466, msao:MYCSP_11935, bpdz:BBN53_03595, msao:MYCSP_11940, msao:MYCSP_11945, hma:rrnAC0001, msao:MYCSP_16675

Subsystem: Biotin metabolism